Isoprenoid biosynthesis in Luteibacter rhizovicinus DSM 16549 LJ96

Genome GCF_001887595.1 (Gammaproteobacteria); 10 of 18 orthologous groups present.

- GlpA, Glycerol-3-phosphate dehydrogenase (COG0578; EC 1.1.5.3): BJI69_RS10165 (WP_046967876.1, 503 aa)
- GpsA, Glycerol-3-phosphate dehydrogenase (COG0240; EC 1.1.1.94): BJI69_RS05425 (WP_046966537.1, 345 aa)
- DAK1, Dihydroxyacetone kinase (COG2376; EC 2.7.1.29;EC 2.7.1.121): BJI69_RS17400 (WP_046969296.1, 570 aa)
- Dxr, 1-deoxy-D-xylulose 5-phosphate reductoisomerase (COG0743; EC 1.1.1.267): BJI69_RS02290 (WP_078023420.1, 392 aa)
- IspA, Geranylgeranyl pyrophosphate synthase (COG0142; EC 2.5.1.10): BJI69_RS03610 (WP_046968848.1, 332 aa), BJI69_RS12660 (WP_244465211.1, 279 aa)
- IspD, 2-C-methyl-D-erythritol 4-phosphate cytidylyltransferase (COG1211; EC 2.7.7.60): BJI69_RS00180 (WP_046967319.1, 229 aa)
- IspE, 4-diphosphocytidyl-2-C-methyl-D-erythritol 2-phosphate synthase (COG1947; EC 2.7.1.148): BJI69_RS11980 (WP_046980103.1, 462 aa)
- IspF, 2-C-methyl-D-erythritol 2,4-cyclodiphosphate synthase (COG0245; EC 4.6.1.12): BJI69_RS00175 (WP_046967318.1, 157 aa)
- IspG, 4-hydroxy-3-methylbut-2-enyl diphosphate synthase IspG/GcpE (COG0821; EC 1.17.7.1;EC 1.17.7.3): BJI69_RS16945 (WP_046966657.1, 419 aa)
- IspH, 4-Hydroxy-3-methylbut-2-enyl diphosphate reductase IspH (COG0761; EC 1.17.7.4): BJI69_RS01450 (WP_046969373.1, 313 aa)
Not found in this genome: GldA (COG0371), PksG (COG3425), HMG1 (COG1257), ERG12 (COG1577), ERG8 (COG3890), MVD1 (COG3407), Idi (COG1443), LldD (COG1304)
